# Valine, leucine and isoleucine biosynthesis - Mycobacteroides salmoniphilum
KEGG pathway msal00290
Organism: Mycobacteroides salmoniphilum (Prokaryotes > Bacteria > Actinomycetota > Mycobacteroides)
Genes are placed on KEGG's reference pathway by orthology. The organism may not use every step.
Class: Metabolism > Amino acid metabolism

[Valine/isoleucine biosynthesis, pyruvate => valine / 2-oxobutanoate => isoleucine (module M00019, complete in this genome)]
Step 1: Pyruvate => (S)-2-Acetolactate. (S)-2-Acetolactate + CO2 <=> 2 Pyruvate (R00226, EC 2.2.1.6). Catalysed by acetolactate synthase I/II/III large subunit: ilvG (DSM43276_01880), ilvB1 (DSM43276_03114), alsS (DSM43276_03287); acetolactate synthase I/III small subunit: ilvH (DSM43276_03113).
Step 2: (S)-2-Acetolactate <=> 3-Hydroxy-3-methyl-2-oxobutanoic acid (R05071, EC 1.1.1.86). Catalysed by ketol-acid reductoisomerase: ilvC (DSM43276_03112).
Step 3: 3-Hydroxy-3-methyl-2-oxobutanoic acid <=> (R)-2,3-Dihydroxy-3-methylbutanoate. (R)-2,3-Dihydroxy-3-methylbutanoate + NADP+ <=> 3-Hydroxy-3-methyl-2-oxobutanoic acid + NADPH + H+ (R04440, EC 1.1.1.86). Catalysed by ketol-acid reductoisomerase: ilvC.
  Alternative to steps 2-3: (S)-2-Acetolactate => (R)-2,3-Dihydroxy-3-methylbutanoate. (R)-2,3-Dihydroxy-3-methylbutanoate + NADP+ <=> (S)-2-Acetolactate + NADPH + H+ (R04439, EC 1.1.1.86). Catalysed by ketol-acid reductoisomerase: ilvC.
Step 4: (R)-2,3-Dihydroxy-3-methylbutanoate => 3-Methyl-2-oxobutanoic acid. (R)-2,3-Dihydroxy-3-methylbutanoate <=> 3-Methyl-2-oxobutanoic acid + H2O (R04441, EC 4.2.1.9). Catalysed by dihydroxy-acid dehydratase: ilvD (DSM43276_04386).
Step 5: 3-Methyl-2-oxobutanoic acid => L-Valine. L-Valine + 2-Oxoglutarate <=> 3-Methyl-2-oxobutanoic acid + L-Glutamate (R01214, EC 2.6.1.42). Catalysed by branched-chain amino acid aminotransferase: ilvE (DSM43276_01744).
Step 6: New starting compound: 2-Oxobutanoate => (S)-2-Aceto-2-hydroxybutanoate. Pyruvate + 2-Oxobutanoate <=> (S)-2-Aceto-2-hydroxybutanoate + CO2 (R08648, EC 2.2.1.6). Catalysed by acetolactate synthase I/II/III large subunit: ilvG, ilvB1, alsS; acetolactate synthase I/III small subunit: ilvH.
Step 7: (S)-2-Aceto-2-hydroxybutanoate <=> (R)-3-Hydroxy-3-methyl-2-oxopentanoate (R05069, EC 1.1.1.86). Catalysed by ketol-acid reductoisomerase: ilvC.
Step 8: (R)-3-Hydroxy-3-methyl-2-oxopentanoate <=> (R)-2,3-Dihydroxy-3-methylpentanoate. (R)-2,3-Dihydroxy-3-methylpentanoate + NADP+ <=> (R)-3-Hydroxy-3-methyl-2-oxopentanoate + NADPH + H+ (R05068, EC 1.1.1.86). Catalysed by ketol-acid reductoisomerase: ilvC.
Step 9: (R)-2,3-Dihydroxy-3-methylpentanoate => (S)-3-Methyl-2-oxopentanoic acid. (R)-2,3-Dihydroxy-3-methylpentanoate <=> (S)-3-Methyl-2-oxopentanoic acid + H2O (R05070, EC 4.2.1.9). Catalysed by dihydroxy-acid dehydratase: ilvD.
Step 10: (S)-3-Methyl-2-oxopentanoic acid => L-Isoleucine. L-Isoleucine + 2-Oxoglutarate <=> (S)-3-Methyl-2-oxopentanoic acid + L-Glutamate (R02199, EC 2.6.1.42). Catalysed by branched-chain amino acid aminotransferase: ilvE.

[Leucine biosynthesis, 2-oxoisovalerate => 2-oxoisocaproate (module M00432, complete in this genome)]
Step 1: 3-Methyl-2-oxobutanoic acid + Acetyl-CoA => alpha-Isopropylmalate. alpha-Isopropylmalate + CoA <=> Acetyl-CoA + 3-Methyl-2-oxobutanoic acid + H2O (R01213, EC 2.3.3.13). Catalysed by 2-isopropylmalate synthase: leuA (DSM43276_00287).
Step 2: alpha-Isopropylmalate <=> (2R,3S)-3-Isopropylmalate. alpha-Isopropylmalate <=> 2-Isopropylmaleate + H2O (R03968, EC 4.2.1.33). Catalysed by 3-isopropylmalate/(R)-2-methylmalate dehydratase large subunit: leuC (DSM43276_03089); 3-isopropylmalate/(R)-2-methylmalate dehydratase small subunit: leuD (DSM43276_03088). Then: (2R,3S)-3-Isopropylmalate <=> 2-Isopropylmaleate + H2O (R04001, EC 4.2.1.33). Catalysed by 3-isopropylmalate/(R)-2-methylmalate dehydratase large subunit: leuC; 3-isopropylmalate/(R)-2-methylmalate dehydratase small subunit: leuD.
Step 3: (2R,3S)-3-Isopropylmalate => 4-Methyl-2-oxopentanoate. (2R,3S)-3-Isopropylmalate + NAD+ <=> (2S)-2-Isopropyl-3-oxosuccinate + NADH + H+ (R04426, EC 1.1.1.85). Catalysed by 3-isopropylmalate dehydrogenase: leuB (DSM43276_03100). Then: 4-Methyl-2-oxopentanoate + CO2 <=> (2S)-2-Isopropyl-3-oxosuccinate (R01652). Non-enzymatic.

[Isoleucine biosynthesis, pyruvate => 2-oxobutanoate (module M00535, partly present)]
Step 1: Pyruvate => (R)-2-Methylmalate. Reaction R07399. No gene is listed for this step.
Step 2: (R)-2-Methylmalate => 2-Methylmaleate. (R)-2-Methylmalate <=> 2-Methylmaleate + H2O (R03896, EC 4.2.1.35). Catalysed by 3-isopropylmalate/(R)-2-methylmalate dehydratase large subunit: leuC; 3-isopropylmalate/(R)-2-methylmalate dehydratase small subunit: leuD.
Step 3: 2-Methylmaleate => D-erythro-3-Methylmalate. 2-Methylmaleate + H2O <=> D-erythro-3-Methylmalate (R03898, EC 4.2.1.35). Catalysed by 3-isopropylmalate/(R)-2-methylmalate dehydratase large subunit: leuC; 3-isopropylmalate/(R)-2-methylmalate dehydratase small subunit: leuD.
Step 4: D-erythro-3-Methylmalate => 2-Oxobutanoate. 2-Oxobutanoate + CO2 + NADH + H+ <=> D-erythro-3-Methylmalate + NAD+ (R00994, EC 1.1.1.85). Catalysed by 3-isopropylmalate dehydrogenase: leuB.

[Further reactions]
  L-Threonine => 2-Oxobutanoate. L-Threonine <=> 2-Oxobutanoate + Ammonia (R00996, EC 4.3.1.19). Catalysed by threonine dehydratase: tdcB (DSM43276_01067), ilvA (DSM43276_02389).
  3-Methyl-2-oxobutanoic acid <=> L-Valine. L-Valine + Pyruvate <=> 3-Methyl-2-oxobutanoic acid + L-Alanine (R01215, EC 2.6.1.66). Catalysed by alanine-synthesizing transaminase: alaA (DSM43276_04187).
  L-Leucine <=> 4-Methyl-2-oxopentanoate. L-Leucine + 2-Oxoglutarate <=> 4-Methyl-2-oxopentanoate + L-Glutamate (R01090, EC 2.6.1.42). Catalysed by branched-chain amino acid aminotransferase: ilvE.

[Modules complete in this genome]
  Valine/isoleucine biosynthesis, pyruvate => valine / 2-oxobutanoate => isoleucine (M00019)
  Isoleucine biosynthesis, threonine => 2-oxobutanoate => isoleucine (M00570)
  Leucine biosynthesis, 2-oxoisovalerate => 2-oxoisocaproate (M00432)
